# Pantothenate and CoA biosynthesis - Citrobacter freundii CFNIH1
KEGG pathway cfd00770
Organism: Citrobacter freundii CFNIH1 (Prokaryotes > Bacteria > Enterobacteria > Citrobacter)
The steps and any description are KEGG's general ones. This genome's genes are matched to them by orthology.
Class: Metabolism > Metabolism of cofactors and vitamins

Pantothenate biosynthesis, valine/L-aspartate => pantothenate (module M00119, complete in this genome)
(1) L-Valine <=> 3-Methyl-2-oxobutanoic acid. L-Valine + 2-Oxoglutarate <=> 3-Methyl-2-oxobutanoic acid + L-Glutamate (R01214, EC 2.6.1.42). Catalysed by branched-chain amino acid aminotransferase: CFNIH1_04005.
(2) 3-Methyl-2-oxobutanoic acid => 2-Dehydropantoate. 5,10-Methylenetetrahydrofolate + 3-Methyl-2-oxobutanoic acid + H2O <=> Tetrahydrofolate + 2-Dehydropantoate (R01226, EC 2.1.2.11). Catalysed by 3-methyl-2-oxobutanoate hydroxymethyltransferase: panB (CFNIH1_10395).
(3) 2-Dehydropantoate <=> (R)-Pantoate. (R)-Pantoate + NADP+ <=> 2-Dehydropantoate + NADPH + H+ (R02472, EC 1.1.1.169). Catalysed by 2-dehydropantoate 2-reductase: CFNIH1_12240.
(4) New starting compound: L-Aspartate => beta-Alanine. L-Aspartate <=> beta-Alanine + CO2 (R00489, EC 4.1.1.11). Catalysed by aspartate 1-decarboxylase: CFNIH1_10385.
(5) (R)-Pantoate + beta-Alanine => Pantothenate. ATP + (R)-Pantoate + beta-Alanine <=> AMP + Diphosphate + Pantothenate (R02473, EC 6.3.2.1). Catalysed by pantoate--beta-alanine ligase: panC (CFNIH1_10390).

Coenzyme A biosynthesis, pantothenate => CoA (module M00120, complete in this genome)
(1) Pantothenate => D-4'-Phosphopantothenate. ATP + Pantothenate <=> ADP + D-4'-Phosphopantothenate (R03018, EC 2.7.1.33). Catalysed by type I pantothenate kinase: CFNIH1_07470.
(2) D-4'-Phosphopantothenate => (R)-4'-Phosphopantothenoyl-L-cysteine. CTP + D-4'-Phosphopantothenate + L-Cysteine <=> CMP + Diphosphate + (R)-4'-Phosphopantothenoyl-L-cysteine (R04231, EC 6.3.2.5). Catalysed by phosphopantothenoylcysteine decarboxylase / phosphopantothenate---cysteine ligase: CFNIH1_05800.
(3) (R)-4'-Phosphopantothenoyl-L-cysteine => Pantetheine 4'-phosphate. (R)-4'-Phosphopantothenoyl-L-cysteine <=> Pantetheine 4'-phosphate + CO2 (R03269, EC 4.1.1.36). Catalysed by phosphopantothenoylcysteine decarboxylase / phosphopantothenate---cysteine ligase: CFNIH1_05800.
(4) Pantetheine 4'-phosphate <=> Dephospho-CoA. ATP + Pantetheine 4'-phosphate <=> Diphosphate + Dephospho-CoA (R03035, EC 2.7.7.3). Catalysed by pantetheine-phosphate adenylyltransferase: coaD (CFNIH1_05775).
(5) Dephospho-CoA => CoA. ATP + Dephospho-CoA <=> ADP + CoA (R00130, EC 2.7.1.24). Catalysed by dephospho-CoA kinase: coaE (CFNIH1_10215).

Further reactions
* Pantetheine 4'-phosphate <=> Dephospho-CoA. Dephospho-CoA + H2O <=> Pantetheine 4'-phosphate + AMP (R03036, EC 3.6.1.9). Catalysed by nucleoside triphosphate diphosphatase: mazG (CFNIH1_00845).
* CoA + Apo-[acyl-carrier protein] => Acyl-carrier protein + Adenosine 3',5'-bisphosphate. CoA + Apo-[acyl-carrier protein] <=> Adenosine 3',5'-bisphosphate + Acyl-carrier protein (R01625, EC 2.7.8.7, 2.7.8.-). Catalysed by holo-[acyl-carrier protein] synthase: acpS (CFNIH1_24220); enterobactin synthetase component D / holo-[acyl-carrier protein] synthase: CFNIH1_13010; 4'-phosphopantetheinyl transferase: CFNIH1_05000.
* Acyl-carrier protein => Pantetheine 4'-phosphate + Apo-[acyl-carrier protein]. Acyl-carrier protein + H2O <=> Pantetheine 4'-phosphate + Apo-[acyl-carrier protein] (R01623, EC 3.1.4.14). Catalysed by acyl carrier protein phosphodiesterase: CFNIH1_12110.
* Pyruvate => (S)-2-Acetolactate. (S)-2-Acetolactate + CO2 <=> 2 Pyruvate (R00226, EC 2.2.1.6). Catalysed by acetolactate synthase I/II/III large subunit: CFNIH1_04015, CFNIH1_06495, CFNIH1_10095; acetolactate synthase I/III small subunit: CFNIH1_06490, ilvH (CFNIH1_10100); acetolactate synthase II small subunit: ilvM (CFNIH1_04010).
* (S)-2-Acetolactate => (R)-2,3-Dihydroxy-3-methylbutanoate. (R)-2,3-Dihydroxy-3-methylbutanoate + NADP+ <=> (S)-2-Acetolactate + NADPH + H+ (R04439, EC 1.1.1.86). Catalysed by ketol-acid reductoisomerase: CFNIH1_03980.
* (R)-2,3-Dihydroxy-3-methylbutanoate => 3-Methyl-2-oxobutanoic acid. (R)-2,3-Dihydroxy-3-methylbutanoate <=> 3-Methyl-2-oxobutanoic acid + H2O (R04441, EC 4.2.1.9). Catalysed by dihydroxy-acid dehydratase: CFNIH1_04000.
* 5,6-Dihydrouracil <=> Uracil. 5,6-Dihydrouracil + NAD+ <=> Uracil + NADH + H+ (R00977, EC 1.3.1.1). Catalysed by dihydropyrimidine dehydrogenase (NAD+) subunit PreT: CFNIH1_22020; dihydropyrimidine dehydrogenase (NAD+) subunit PreA: CFNIH1_22025.
* 3-Ureidopropionate => beta-Alanine. 3-Ureidopropionate + H2O <=> beta-Alanine + CO2 + Ammonia (R00905, EC 3.5.1.6). Catalysed by beta-ureidopropionase / N-carbamoyl-L-amino-acid hydrolase: CFNIH1_18570.
* Pantetheine => Pantetheine 4'-phosphate. ATP + Pantetheine <=> ADP + Pantetheine 4'-phosphate (R02971, EC 2.7.1.33). Catalysed by type I pantothenate kinase: CFNIH1_07470.
* N-((R)-Pantothenoyl)-L-cysteine => (R)-4'-Phosphopantothenoyl-L-cysteine. ATP + N-((R)-Pantothenoyl)-L-cysteine <=> ADP + (R)-4'-Phosphopantothenoyl-L-cysteine (R04391, EC 2.7.1.33). Catalysed by type I pantothenate kinase: CFNIH1_07470.

Compounds on the reference map, across all species
CoA; Pyruvate; L-Aspartate; Adenosine 3',5'-bisphosphate; L-Cysteine; beta-Alanine; Uracil; 3-Methyl-2-oxobutanoic acid; L-Valine; Acyl-carrier protein; 5,6-Dihydrouracil; (R)-Pantoate; Spermine; Pantetheine; Pantothenate; Dephospho-CoA; 2-Dehydropantoate; (R)-4-Dehydropantoate; (R)-3,3-Dimethylmalate; Pantetheine 4'-phosphate; 3-Ureidopropionate; D-4'-Phosphopantothenate; Apo-[acyl-carrier protein]; N-((R)-Pantothenoyl)-L-cysteine; (R)-2,3-Dihydroxy-3-methylbutanoate; (R)-4'-Phosphopantothenoyl-L-cysteine; 3-Aminopropanal; Pantothenol; (S)-2-Acetolactate; (R)-4-Phosphopantoate

Modules complete in this genome
* Valine/isoleucine biosynthesis, pyruvate => valine / 2-oxobutanoate => isoleucine (M00019)
* Pantothenate biosynthesis, valine/L-aspartate => pantothenate (M00119)
* Coenzyme A biosynthesis, pantothenate => CoA (M00120)

Related pathways
* Glycolysis / Gluconeogenesis; Pyrimidine metabolism; Alanine, aspartate and glutamate metabolism; Cysteine and methionine metabolism; Arginine and proline metabolism; beta-Alanine metabolism; Propanoate metabolism
